A KEGG organism pathway
Organism: Monopterus albus (swamp eel) (Eukaryotes > Animals > Fishes > other Teleostei)
The steps and any description are KEGG's general ones. This genome's genes are matched to them by orthology.

Interactions and regulation (reference wiring, genes placed by orthology):
- rspo1 group (rspo1, rspo2, rspo4, rspo3) is linked to lgr4/lgr5/lgr6 (relation type not given).
- rspo1 group inhibits rnf43 and znrf3.
- znrf3 inhibits fzd2 group (fzd2, fzd3a, fzd4, fzd8a, fzd5, fzd6, fzd7b, fzd1, fzd10, fzd9b, 109954512 [FZD3], 109967070 [FZD5_8]).
- fzd2 group acts indirectly on dvl2 group (dvl2, dvl1a, dvl3b, 109969269 [DVL]).
- dvl2 group inhibits gsk3ba.
- dvl2 group binds csnk2a2b group (csnk2a2b, csnk2b, 109960054 [CSNK2A], 109971572 [CSNK2A], 109971710 [CSNK2A], 109971676 [CSNK2B]).
- gsk3ba binds gbp.
- gsk3ba inhibits ctnnb1/109963965 [CTNNB1] by phosphorylation.
- gbp binds dvl2 group.
- ctnnb1/109963965 [CTNNB1] activates tcf7 group (tcf7, tcf7l1b, tcf7l2, lef1, 109972141 [LEF1]).
- tcf7 group induces expression of myca/mych/109973991 [MYC], jun, ccnd1 group (ccnd1, ccnd2a, ccndx, ccnd3, 109969706 [CCND2]) and ppardb.
- rnf43 inhibits fzd2 group.
- porcn activates wnt2 group (wnt2, wnt3a, wnt3, wnt4b, wnt4, wnt5b, wnt5a, wnt6b, wnt7ba, wnt7ab, wnt7aa, wnt7bb, wnt8b, wnt9a, wnt9b, wnt10a, wnt10b, wnt11, wnt16, wnt1, 109964981 [WNT2], 109969546 [WNT2], 109956633 [WNT8], 109956635 [WNT8]).
- wnt2 group activates fzd2 group and lrp5/lrp6.
- lrp5/lrp6 binds fzd2 group.
- dand5 inhibits wnt2 group.
- notum1b group (notum1b, notum2, 109972233 [NOTUM], 109972245 [NOTUM]) inhibits wnt2 group.
- sfrp1a group (sfrp1a, sfrp2, frzb, sfrp5, 109971614 [SFRP2]) inhibits wnt2 group and fzd2 group.
- cxxc4/109972940 [IDAX] inhibits dvl2 group.
- prkacab group (prkacab, prkacbb, prkacba, prkacaa) binds 109962428 [PSEN1].
- prkacab group inhibits gsk3ba.
- prkacab group phosphorylates ctnnb1/109963965 [CTNNB1].
- 109962428 [PSEN1] activates ctnnb1/109963965 [CTNNB1].
- csnk1a1 binds axin1/axin2/109973291 [AXIN1] and ctnnb1/109963965 [CTNNB1].
- axin1/axin2/109973291 [AXIN1] binds csnk1e/109974648 [CSNK1E], dvl2 group, gsk3ba, apc2/apc and ctnnb1/109963965 [CTNNB1].
- apc2/apc binds ctnnb1/109963965 [CTNNB1] and dvl2 group.
- lzts2/109961945 [LZTS2] inhibits ctnnb1/109963965 [CTNNB1].
- map3k7/109959709 [MAP3K7] phosphorylates nlk1/nlk2.
- nlk1/nlk2 inhibits tcf7 group by phosphorylation.
- sirt1 inhibits ctnnb1/109963965 [CTNNB1].
- chd8 inhibits ctnnb1/109963965 [CTNNB1].
- ruvbl1 binds tcf7 group and ctnnb1/109963965 [CTNNB1].
- smad4a group (smad4a, smad10a, 109961575 [SMAD4], 109970860 [SMAD4]) activates tcf7 group.
- ep300b group (ep300b, ep300a, crebbpa, crebbpb) binds tcf7 group.
- sost inhibits lrp5/lrp6.
- bambia activates lrp5/lrp6 and fzd2 group by binding.
- bambia activates dvl2 group.
- apcdd1/apcdd1l inhibits wnt2 group and lrp5/lrp6.
- nkd1/nkd2b activates dvl2 group.
- nkd1/nkd2b inhibits dvl2 group.
- dvl2 group acts indirectly on rac1 group (rac1, rac2, rac3b, 109971550 [RAC1]).
- dvl2 group binds vangl2 group (vangl2, vangl1, 109951362 [VANGL], 109953426 [VANGL]) and prickle2b.
- prickle2b binds vangl2 group.
- rac1 group activates mapk8a group (mapk8a, mapk8b, mapk10, mapk9).
- senp2 inhibits dvl2 group.
- tp53 acts indirectly on siah1.
- siah1 binds cacybp and ctnnb1/109963965 [CTNNB1].
- cacybp binds skp1.
- skp1 binds tbl1x/109972169 [TBL1]/109974050 [TBL1].
- tbl1x/109972169 [TBL1]/109974050 [TBL1] binds apc2/apc.
- tbl1x/109972169 [TBL1]/109974050 [TBL1] ubiquitinates ctnnb1/109963965 [CTNNB1].
- apc2/apc binds skp1.
- fbxw11 ubiquitinates ctnnb1/109963965 [CTNNB1].
- fbxw11 binds skp1.
- skp1 binds cul1.
- cul1 binds rbx1.
- ctnnbip1 inhibits ctnnb1/109963965 [CTNNB1].
- sox17 inhibits tcf7 group.
- ctbp2a group (ctbp2a, ctbp2, ctbp1, ctbp1l) inhibits tcf7 group.
- tle2a group (tle2a, tle2b, tle3a, 109956582 [GRO], 109961582 [GRO], 109963287 [GRO]) inhibits tcf7 group.
- rhoaa group (rhoaa, rhoab, 109951815 [RHOA], 109964504 [RHOA], 109968749 [RHOA]) acts indirectly on mapk8a group.
- rhoaa group dissociates from daam2/109953843 [DAAM]/109959625 [DAAM].
- rhoaa group activates rock2a/109953729 [ROCK2].
- daam2/109953843 [DAAM]/109959625 [DAAM] binds dvl2 group.
- wnt11 activates fzd2 group.
- fzd2 group binds gpc4, ror1/ror2 and ryk.
- invs binds dvl2 group.
- wnt5b/wnt5a activates fzd2 group.
- fzd2 group acts indirectly on plcb1 group (plcb1, plcb4b, plcb1l, plcb3, plcb2).
- plcb1 group is linked to camk2b2 group (camk2b2, camk2b1, camk2a, camk2d1, camk2d2, camk2g1, 109961060 [CAMK2]), ppp3ccb group (ppp3ccb, ppp3cca, ppp3cb, ppp3r1, 109959582 [PPP3C], 109973877 [PPP3C]) and prkcab group (prkcab, prkcbb, prkcg, 109971994 [PRKCA], 109968203 [PRKCB]) via Calcium cation.
- ppp3ccb group dephosphorylates nfatc2b/nfatc2a/109951555 [NFATC4].

Genes:
- porcn (109966788): protein-serine O-palmitoleoyltransferase porcupine isoform X1 [K00181; EC 2.3.1.250]
- wnt2 (109956425): LOW QUALITY PROTEIN: protein Wnt-2-like [K00182]
- 109964981: protein Wnt-2b-A-like [K00182]
- 109969546: protein Wnt-2b-A [K00182]
- wnt3a (109952698): protein Wnt-3a [K00312]
- wnt3 (109962806): proto-oncogene Wnt-3 [K00312]
- wnt4b (109966188): protein Wnt-4-like [K00408]
- wnt4 (109971989): protein Wnt-4 isoform X1 [K00408]
- wnt5b (109959850): LOW QUALITY PROTEIN: protein Wnt-5b-like [K00444]
- wnt5a (109972067): protein Wnt-5a-like [K00444]
- wnt6b (109964395): protein Wnt-6 [K00445]
- wnt7ba (109960896): protein Wnt-7b-like isoform X1 [K00572]
- wnt7ab (109966055): protein Wnt-7a [K00572]
- wnt7aa (109970607): protein Wnt-7a-like [K00572]
- wnt7bb (109974924): protein Wnt-7b isoform X1 [K00572]
- 109956633: protein Wnt-8-like [K00714]
- 109956635: protein Wnt-8a-like [K00714]
- wnt8b (109961870): protein Wnt-8b [K00714]
- wnt9a (109952694): protein Wnt-9a [K01064]
- wnt9b (109964218): protein Wnt-9b [K01064]
- wnt10a (109964405): protein Wnt-10a [K01357]
- wnt10b (109969873): protein Wnt-10b isoform X1 [K01357]
- wnt11 (109972882): protein Wnt-11 [K01384]
- wnt16 (109967699): protein Wnt-16 [K01558]
- dand5 (109958373): cerberus 1 [K01645]
- apc2 (109965259): adenomatous polyposis coli protein 2 isoform X1 [K02085]
- apc (109973127): LOW QUALITY PROTEIN: adenomatous polyposis coli protein [K02085]
- ctnnb1 (109958342): catenin beta-1 [K02105]
- 109963965: catenin beta 1 [K02105]
- axin1 (109965916): axin-1 [K02157]
- 109973291: axin-1-like [K02157]
- sfrp1a (109954760): secreted frizzled-related protein 1 [K02166]
- sfrp2 (109968241): secreted frizzled-related protein 2 [K02176]
- 109971614: secreted frizzled-related protein 2 [K02176]
- sfrp5 (109961132): secreted frizzled-related protein 5 [K02222]
- fzd2 (109964237): frizzled-2 [K02235]
- 109954512: frizzled 3 [K02329]
- fzd3a (109969804): frizzled-3 [K02329]
- dvl2 (109966475): LOW QUALITY PROTEIN: segment polarity protein dishevelled homolog DVL-2 [K02353]
- dvl1a (109966773): segment polarity protein dishevelled homolog DVL-1 [K02353]
- 109969269: segment polarity protein dishevelled [K02353]
- dvl3b (109972722): segment polarity protein dishevelled [K02353]
- fzd4 (109971620): frizzled-4 [K02354]
- fzd8a (109965176): frizzled-8 [K02375]
- 109967070: frizzled 5/8 [K02375]
- fzd5 (109972459): frizzled 5/8 [K02375]
- fzd6 (109966660): frizzled-6 [K02376]
- fzd7b (109955651): frizzled-7 [K02432]
- fzd1 (109972978): frizzled 1/7 [K02432]
- tcf7 (109966812): transcription factor 7 [K02620]
- prkcab (109971535): protein kinase C alpha type isoform X1 [K02677; EC 2.7.11.13]
- 109971994: protein kinase C alpha type-like [K02677; EC 2.7.11.13]
- fzd10 (109954986): frizzled-10 isoform X1 [K02842]
- fzd9b (109970544): frizzled-9 [K02842]
- lrp5 (109967264): low-density lipoprotein receptor-related protein 5 [K03068]
- lrp6 (109967688): LOW QUALITY PROTEIN: low-density lipoprotein receptor-related protein 6 [K03068]
- gsk3ba (109965436): glycogen synthase kinase-3 beta isoform X1 [K03083; EC 2.7.11.26]
- skp1 (109966791): S-phase kinase-associated protein 1 [K03094]
- gbp (109970068): frequently rearranged in advanced T-cell lymphomas 2 [K03096]
- 109960054: casein kinase II subunit alpha-like [K03097; EC 2.7.11.1]
- csnk2a2b (109962580): casein kinase II subunit alpha' isoform X1 [K03097; EC 2.7.11.1]
- 109971572: casein kinase II subunit alpha'-like [K03097; EC 2.7.11.1]
- 109971710: casein kinase II subunit alpha [K03097; EC 2.7.11.1]
- csnk2b (109958797): casein kinase II subunit beta-like [K03115]
- 109971676: casein kinase II subunit beta [K03115]
- wnt1 (109969901): proto-oncogene Wnt-1 isoform X1 [K03209]
- nkd1 (109955876): naked cuticle [K03213]
- nkd2b (109967327): naked cuticle [K03213]
- cxxc4 (109961335): Dvl-binding protein IDAX [K03344]
- 109972940: Dvl-binding protein IDAX [K03344]
- senp2 (109968067): sentrin-specific protease 2-like [K03345; EC 3.4.22.68]
- cul1 (109951060): cullin 1 [K03347]
- fbxw11 (109951205): F-box/WD repeat-containing protein 11 isoform X1 [K03362]
- rbx1 (109952664): E3 ubiquitin-protein ligase RBX1 [K03868; EC 2.3.2.32]
- lgr5 (109967747): leucine-rich repeat-containing G protein-coupled receptor 5 [K04308]
- lgr4 (109964142): leucine-rich repeat-containing G protein-coupled receptor 4 [K04309]
- prkacab (109952408): cAMP-dependent protein kinase catalytic subunit alpha [K04345; EC 2.7.11.11]
- prkacbb (109957708): cAMP-dependent protein kinase catalytic subunit beta [K04345; EC 2.7.11.11]
- prkacba (109958253): cAMP-dependent protein kinase catalytic subunit beta-like isoform X1 [K04345; EC 2.7.11.11]
- prkacaa (109965931): cAMP-dependent protein kinase catalytic subunit alpha [K04345; EC 2.7.11.11]
- ppp3ccb (109951184): serine/threonine-protein phosphatase 2B catalytic subunit gamma isoform-like isoform X1 [K04348; EC 3.1.3.16]
- ppp3cca (109954803): serine/threonine-protein phosphatase 2B catalytic subunit gamma isoform-like isoform X1 [K04348; EC 3.1.3.16]
- ppp3cb (109957510): serine/threonine-protein phosphatase 2B catalytic subunit alpha isoform-like [K04348; EC 3.1.3.16]
- 109959582: serine/threonine-protein phosphatase 2B catalytic subunit alpha isoform-like isoform X1 [K04348; EC 3.1.3.16]
- 109973877: serine/threonine-protein phosphatase 2B catalytic subunit alpha isoform-like [K04348; EC 3.1.3.16]
- myca (109971489): myc proto-oncogene protein isoform X1 [K04377]
- 109973991: LOW QUALITY PROTEIN: transcriptional regulator Myc-B-like [K04377]
- mych (109974776): transcriptional regulator Myc-2-like [K04377]
- axin2 (109957969): axin-2 [K04385]
- axin2 (109971522): axin-2-like [K04385]
- rac1 (109969180): ras-related C3 botulinum toxin substrate 1 [K04392]
- 109971550: ras-related C3 botulinum toxin substrate 1-like [K04392]
- 109959709: mitogen-activated protein kinase kinase kinase 7-like [K04427; EC 2.7.11.25]
- map3k7 (109967378): mitogen-activated protein kinase kinase kinase 7 isoform X1 [K04427; EC 2.7.11.25]
- mapk8a (109961054): mitogen-activated protein kinase 8 isoform X1 [K04440; EC 2.7.11.24]
- mapk8b (109969172): mitogen-activated protein kinase 8-like [K04440; EC 2.7.11.24]
- mapk10 (109972323): mitogen-activated protein kinase 10 [K04440; EC 2.7.11.24]
- mapk9 (109973158): mitogen-activated protein kinase 9-like isoform X1 [K04440; EC 2.7.11.24]
- jun (109952420): LOW QUALITY PROTEIN: transcription factor AP-1-like [K04448]
- jun (109970646): LOW QUALITY PROTEIN: transcription factor AP-1 [K04448]
- tp53 (109951400): cellular tumor antigen p53 [K04451]
- nlk1 (109967568): serine/threonine-protein kinase NLK2-like [K04468; EC 2.7.11.24]
- nlk2 (109971045): LOW QUALITY PROTEIN: serine/threonine-protein kinase NLK-like [K04468; EC 2.7.11.24]
- tcf7l1b (109954978): transcription factor 7-like 1 [K04490]
- tcf7l2 (109962891): transcription factor 7-like 2 isoform X1 [K04491]
- lef1 (109955531): lymphoid enhancer-binding factor 1 [K04492]
- 109972141: lymphoid enhancer-binding factor 1 [K04492]
- ctnnbip1 (109971526): beta-catenin-interacting protein 1 (inhibitor of beta-catenin and Tcf-4) [K04493]
- chd8 (109962622): chromodomain-helicase-DNA-binding protein 8-like isoform X1 [K04494; EC 5.6.2.-]
- sox17 (109971497): transcription factor SOX17 (SOX group F) [K04495]
- ctbp2a (109959652): C-terminal-binding protein 2-like isoform X1 [K04496; EC 1.1.1.428]
- ctbp2 (109962959): C-terminal-binding protein 2 isoform X1 [K04496; EC 1.1.1.428]
- ctbp1 (109964307): C-terminal-binding protein 1 [K04496; EC 1.1.1.428]
- ctbp1l (109973147): C-terminal-binding protein 1-like isoform X1 [K04496; EC 1.1.1.428]
- 109956582: transducin-like enhancer protein 4 isoform X1 [K04497]
- 109961582: transducin-like enhancer protein 1 isoform X1 [K04497]
- 109963287: LOW QUALITY PROTEIN: protein groucho-1-like [K04497]
- tle2a (109964035): LOW QUALITY PROTEIN: transducin-like enhancer protein 1 [K04497]
- tle2b (109964036): transducin-like enhancer protein 4 [K04497]
- tle3a (109971230): protein groucho-2 isoform X1 [K04497]
- ep300b (109952643): LOW QUALITY PROTEIN: histone acetyltransferase p300 [K04498; EC 2.3.1.48]
- ep300a (109952679): histone acetyltransferase p300-like [K04498; EC 2.3.1.48]
- crebbpa (109972268): CREB-binding protein-like [K04498; EC 2.3.1.48]
- crebbpb (109972897): CREB-binding protein [K04498; EC 2.3.1.48]
- ruvbl1 (109964469): ruvB-like 1 [K04499; EC 5.6.2.4]
- 109961575: mothers against decapentaplegic homolog 4 [K04501]
- smad4a (109970820): mothers against decapentaplegic homolog 4-like [K04501]
- 109970860: mothers against decapentaplegic homolog 4-like [K04501]
- smad10a (109974571): LOW QUALITY PROTEIN: mothers against decapentaplegic homolog 4-like [K04501]
- ccnd1 (109967859): G1/S-specific cyclin-D1 [K04503]
- ppardb (109970731): peroxisome proliferator-activated receptor delta [K04504]
- 109962428: presenilin 1 [K04505; EC 3.4.23.-]
- siah1 (109962566): E3 ubiquitin-protein ligase SIAH1 [K04506; EC 2.3.2.27]
- cacybp (109957684): calcyclin binding protein [K04507]
- tbl1x (109958103): F-box-like/WD repeat-containing protein TBL1X [K04508]
- 109972169: F-box-like/WD repeat-containing protein TBL1XR1 [K04508]
- 109974050: F-box-like/WD repeat-containing protein TBL1XR1 isoform X1 [K04508]
- 109951362: vang-like [K04510]
- vangl2 (109951564): vang-like [K04510]
- 109953426: vang-like [K04510]
- vangl1 (109955748): vang-like [K04510]
- prickle2b (109956060): prickle-like protein 2 isoform X1 [K04511]
- 109953843: disheveled-associated activator of morphogenesis 1-like [K04512]
- 109959625: disheveled-associated activator of morphogenesis 1-like [K04512]
- daam2 (109964942): disheveled-associated activator of morphogenesis 2 [K04512]
- rhoaa (109951053): rho-related GTP-binding protein RhoA-C [K04513]
- 109951815: rho-related GTP-binding protein RhoA-D-like [K04513]
- 109964504: rho-related GTP-binding protein RhoA-B-like [K04513]
- 109968749: rho-related GTP-binding protein RhoA-B-like [K04513]
- rhoab (109973774): rho-related GTP-binding protein RhoA-B [K04513]
- camk2b2 (109952362): calcium/calmodulin-dependent protein kinase type II subunit beta-like [K04515; EC 2.7.11.17]
- camk2b1 (109953086): calcium/calmodulin-dependent protein kinase type II subunit beta isoform X1 [K04515; EC 2.7.11.17]
- camk2a (109955133): calcium/calmodulin-dependent protein kinase type II subunit alpha [K04515; EC 2.7.11.17]
- camk2d1 (109957186): calcium/calmodulin-dependent protein kinase type II delta 1 chain [K04515; EC 2.7.11.17]
- camk2d2 (109958384): calcium/calmodulin-dependent protein kinase type II delta 2 chain isoform X1 [K04515; EC 2.7.11.17]
- 109961060: calcium/calmodulin-dependent protein kinase type II delta chain-like [K04515; EC 2.7.11.17]
- camk2g1 (109962949): calcium/calmodulin-dependent protein kinase type II subunit gamma isoform X1 [K04515; EC 2.7.11.17]
- celsr1a (109960908): cadherin EGF LAG seven-pass G-type receptor 1 [K04600]
- celsr2 (109964450): cadherin EGF LAG seven-pass G-type receptor 2 [K04601]
- celsr3 (109973773): cadherin EGF LAG seven-pass G-type receptor 3 [K04602]
- ror1 (109961712): inactive tyrosine-protein kinase transmembrane receptor ROR1 isoform X1 [K05122; EC 2.7.10.1]
- ror2 (109970826): tyrosine-protein kinase transmembrane receptor ROR2 [K05123; EC 2.7.10.1]
- ryk (109965730): tyrosine-protein kinase RYK isoform X1 [K05128; EC 2.7.10.1]
- plcb1 (109961174): 1-phosphatidylinositol 4,5-bisphosphate phosphodiesterase beta-1-like [K05858; EC 3.1.4.11]
- plcb4b (109962200): 1-phosphatidylinositol 4,5-bisphosphate phosphodiesterase beta-4 isoform X1 [K05858; EC 3.1.4.11]
- plcb1l (109962203): 1-phosphatidylinositol 4,5-bisphosphate phosphodiesterase beta-1 [K05858; EC 3.1.4.11]
- plcb3 (109965817): 1-phosphatidylinositol 4,5-bisphosphate phosphodiesterase beta-3 [K05858; EC 3.1.4.11]
- plcb2 (109968365): 1-phosphatidylinositol 4,5-bisphosphate phosphodiesterase beta-2 isoform X1 [K05858; EC 3.1.4.11]
- ppp3r1 (109961064): calcineurin subunit B type 1 [K06268]
- rac2 (109975044): Ras-related C3 botulinum toxin substrate 2 [K07860]
- rac3b (109966668): Ras-related C3 botulinum toxin substrate 3 [K07861]
- gpc4 (109957544): glypican 4 [K08110]
- lgr6 (109969403): leucine-rich repeat-containing G protein-coupled receptor 6 [K08399]
- csnk1a1 (109966414): casein kinase I isoform X1 [K08957; EC 2.7.11.1]
- csnk1e (109971855): casein kinase I-like isoform X1 [K08960; EC 2.7.11.1]
- 109974648: casein kinase I [K08960; EC 2.7.11.1]
- ccnd2a (109961831): G1/S-specific cyclin-D2 [K10151]
- ccndx (109963107): G1/S-specific cyclin-D2 [K10151]
- 109969706: G1/S-specific cyclin-D2 [K10151]
- ccnd3 (109964433): G1/S-specific cyclin-D3 isoform X1 [K10152]
- bambia (109972466): BMP and activin membrane-bound inhibitor [K10162]
- sirt1 (109961229): NAD-dependent protein deacetylase sirtuin-1 [K11411; EC 2.3.1.286]
- rnf43 (109974380): E3 ubiquitin-protein ligase RNF43 [K15694; EC 2.3.2.27]
- znrf3 (109973995): E3 ubiquitin-protein ligase ZNRF3 isoform X1 [K16273; EC 2.3.2.27]
- sost (109969555): sclerostin [K16834]
- nfatc2b (109954503): nuclear factor of activated T-cells, cytoplasmic 2 [K17332]
- nfatc2a (109971021): nuclear factor of activated T-cells, cytoplasmic 2 [K17332]
- 109951555: nuclear factor of activated T-cells, cytoplasmic 4 [K17334]
- 109953729: rho-associated protein kinase 2-like isoform X1 [K17388; EC 2.7.11.39]
- rock2a (109972800): rho-associated protein kinase 2 isoform X1 [K17388; EC 2.7.11.39]
- rspo1 (109954608): R-spondin 1 [K19471]
- invs (109964089): inversin isoform X1 [K19626]
- prkcbb (109958847): protein kinase C beta type isoform X1 [K19662; EC 2.7.11.13]
- 109968203: protein kinase C beta type-like isoform X1 [K19662; EC 2.7.11.13]
- prkcg (109970170): protein kinase C alpha type-like isoform X1 [K19663; EC 2.7.11.13]
- notum1b (109957895): palmitoleoyl-protein carboxylesterase notum1a-like [K19882; EC 3.1.1.98]
- notum2 (109957970): carboxylesterase notum2-like [K19882; EC 3.1.1.98]
- 109972233: palmitoleoyl-protein carboxylesterase notum1a-like [K19882; EC 3.1.1.98]
- 109972245: palmitoleoyl-protein carboxylesterase notum1a [K19882; EC 3.1.1.98]
- ankrd6b (109967384): ankyrin repeat domain-containing protein 6 [K21435]
- ccn4a (109963878): WNT1-inducible-signaling pathway protein 1 [K22471]
- rspo2 (109958520): R-spondin 2 [K23097]
- rspo4 (109971034): R-spondin 2 [K23097]
- rspo3 (109958230): R-spondin-3-like [K23098]
- cby1 (109971862): protein chibby homolog 1 isoform X1 [K23402]
- 109963341: mothers against decapentaplegic homolog 3 [K23605]
- smad3b (109971207): mothers against decapentaplegic homolog 3 [K23605]
- frzb (109973932): secreted frizzled-related protein 3 [K25481]
- ccdc88c (109964952): protein Daple [K25811]
- apcdd1 (109955279): protein APCDD1 [K25812]
- apcdd1l (109969058): protein APCDD1 [K25812]
- 109961945: leucine zipper putative tumor suppressor 2 [K26471]
- lzts2 (109969567): leucine zipper putative tumor suppressor 2 [K26471]

This pathway is Wnt signaling pathway - Monopterus albus (swamp eel).
KEGG pathway malb04310
Class: Environmental Information Processing > Signal transduction

Wnt proteins are secreted morphogens that are required for basic developmental processes, such as cell-fate specification, progenitor-cell proliferation and the control of asymmetric cell division, in many different species and organs. There are at least three different Wnt pathways: the canonical pathway, the planar cell polarity (PCP) pathway and the Wnt/Ca2+ pathway. In the canonical Wnt pathway, the major effect of Wnt ligand binding to its receptor is the stabilization of cytoplasmic beta-catenin through inhibition of the bea-catenin degradation complex. Beta-catenin is then free to enter the nucleus and activate Wnt-regulated genes through its interaction with TCF (T-cell factor) family transcription factors and concomitant recruitment of coactivators. Planar cell polarity (PCP) signaling leads to the activation of the small GTPases RHOA (RAS homologue gene-family member A) and RAC1, which activate the stress kinase JNK (Jun N-terminal kinase) and ROCK (RHO-associated coiled-coil-containing protein kinase 1) and leads to remodelling of the cytoskeleton and changes in cell adhesion and motility. WNT-Ca2+ signalling is mediated through G proteins and phospholipases and leads to transient increases in cytoplasmic free calcium that subsequently activate the kinase PKC (protein kinase C) and CAMKII (calcium calmodulin mediated kinase II) and the phosphatase calcineurin.
